One subsystem of AGORA2 Coprobacter fastidiosus NSB1, a genome-scale metabolic model of Coprobacter fastidiosus NSB1, version 2.01: 14 reactions and 12 genes.

reaction | equation | compartment | EC | gene rule | PMID
S-adenosylhomocysteine nucleosidase reversible | S-Adenosyl-L-homocysteine + H2O ⇌ Adenine + S-Ribosyl-L-homocysteine | cytosol | 3.2.2.9 | NSB1T_RS15445 and NSB1T_RS15445 | -
S-ribosylhomocysteine cleavage enzyme | S-Ribosyl-L-homocysteine → 4,5-dihydroxy-2,3-pentanedione + L-homocysteine | cytosol | 4.4.1.21 | NSB1T_RS15450 | -
O-Acetyl-L-homoserine acetate-lyase | O-Acetyl-L-homoserine + Reduced thioredoxin + thiosulfate(2-) ⇌ Acetate + H+ + L-homocysteine + Sulfite + Oxidized thioredoxin | cytosol | 2.5.1.49 | NSB1T_RS26105 or NSB1T_RS25700 | -
cysteine synthase (Thiosulfate) | O-Acetyl-L-serine + Reduced thioredoxin + thiosulfate(2-) ⇌ Acetate + L-cysteine + H+ + Sulfite + Oxidized thioredoxin | cytosol | 2.5.1.47 | NSB1T_RS27030 | -
Cysteine Desulfhydrase | L-cysteine + H2O → Hydrogen sulfide + Ammonium + Pyruvate | cytosol | 4.4.1.1 | NSB1T_RS27040 or NSB1T_RS16185 | -
O-acetylhomoserine (thiol)-lyase | O-Acetyl-L-homoserine + Hydrogen sulfide → Acetate + H+ + L-homocysteine | cytosol | 2.5.1.49 | NSB1T_RS25700 or NSB1T_RS26105 | -
5-MethyltetrahydrofolateL-homocysteine S-methyltransferase | 5-Methyltetrahydrofolate + L-homocysteine ⇌ H+ + L-methionine + 5,6,7,8-Tetrahydrofolate | cytosol | 2.1.1.13 | NSB1T_RS16275 | -
Methionine Adenosyltransferase | ATP + H2O + L-methionine → S-Adenosyl-L-methionine + phosphate + Diphosphate | cytosol | 2.5.1.6 | NSB1T_RS17530 | -
cysteine synthase | O-Acetyl-L-serine + Hydrogen sulfide → Acetate + L-cysteine + H+ | cytosol | 2.5.1.47 | NSB1T_RS27030 | -
O-succinylhomoserine lyase (H2S), irreversible | Hydrogen sulfide + O-Succinyl-L-homoserine → H+ + L-homocysteine + Succinate | cytosol | 4.2.99.9 | NSB1T_RS25700 or NSB1T_RS26105 | -
cystathionine b-lyase | L-cystathionine + H2O → L-homocysteine + Ammonium + Pyruvate | cytosol | 4.4.1.8 | NSB1T_RS27040 or NSB1T_RS16185 | -
homoserine O-succinyltransferase | L-homoserine + Succinyl-CoA → CoA + O-Succinyl-L-homoserine | cytosol | 2.3.1.46 | NSB1T_RS25685 | -
Serine acetyltransferase (EC 2.3.1.30) | Acetyl-CoA + L-serine → O-Acetyl-L-serine + CoA | cytosol | 2.3.1.30 | NSB1T_RS17610 | -
L-Serine Ammonia-Lyase Ec:4.3.1.17 | L-serine → Ammonium + Pyruvate | cytosol | 4.3.1.17 | NSB1T_RS23165 and NSB1T_RS23165 | -

Subsystem: Methionine and cysteine metabolism